Organism: Zea mays
Source: MapMan bin assignment (PLAZA 5.0)

Genes assigned to this bin (8):
- LOC100274380 (Tyrosine decarboxylase 1)
- LOC100279950 (Tyrosine decarboxylase 1)
- LOC100281591 (tyrosine/DOPA decarboxylase 1)
- LOC100285936 (uncharacterized LOC100285936)
- LOC100383025 (Tyrosine decarboxylase 1)
- LOC103631817 (tyrosine decarboxylase)
- LOC103655034 (tryptophan decarboxylase 1)
- LOC103655219 (tryptophan decarboxylase 1)

MapMan bin: Amino acid metabolism > degradation > aromatic amino acid > aromatic amino acid decarboxylase
Identifier: 4.2.8.3
Parent bin: Amino acid metabolism > degradation > aromatic amino acid
